MapMan bin: Protein biosynthesis > ribosome biogenesis
Species: Durio zibethinus
Database: MapMan bin assignment (PLAZA 5.0)
Identifier: 17.1
Parent bin: Protein biosynthesis
Child terms with annotated genes: Protein biosynthesis > ribosome biogenesis > rRNA biosynthesis (49); Protein biosynthesis > ribosome biogenesis > large ribosomal subunit (LSU) (273); Protein biosynthesis > ribosome biogenesis > small ribosomal subunit (SSU) (196); Protein biosynthesis > ribosome biogenesis > ribosome assembly (1)

Protein biosynthesis > ribosome biogenesis > rRNA biosynthesis (49):
Duzib041G0776, Duzib052G0136, Duzib052G0504, Duzib068G0731, Duzib084G0032, Duzib084G0884, Duzib084G1397, Duzib093G0535, Duzib093G2104, Duzib106G0564, Duzib106G1111, Duzib106G1401, Duzib114G0755, Duzib114G0961, Duzib128G0030, Duzib128G0087, Duzib128G1024, Duzib132G0170, Duzib132G0973, Duzib133G0063, Duzib133G1023, Duzib133G1515, Duzib138G1247, Duzib138G1906, Duzib138G1911,
Duzib147G0271, Duzib151G1106, Duzib160G0066, Duzib168G1036, Duzib170G0185, Duzib170G0474, Duzib177G0709, Duzib177G0757, Duzib177G1090, Duzib187G0908, Duzib187G1828, Duzib192G0321, Duzib192G0414, Duzib205G0238, Duzib205G0570, Duzib205G1332, Duzib205G1611, Duzib211G0008, Duzib213G0358, Duzib235G0343, Duzib248G0495, Duzib248G1296, Duzib251G0037, Duzib251G0917

Protein biosynthesis > ribosome biogenesis > large ribosomal subunit (LSU) (273):
Duzib041G0013, Duzib041G0669, Duzib052G0296, Duzib052G0410, Duzib052G0415, Duzib052G0541, Duzib052G0718, Duzib068G0055, Duzib068G0219, Duzib068G0421, Duzib068G0429, Duzib068G0636, Duzib068G0683, Duzib068G0801, Duzib068G0916, Duzib068G0956, Duzib068G1227, Duzib068G1267, Duzib068G1334, Duzib084G0252, Duzib084G0354, Duzib084G0554, Duzib084G0641, Duzib084G0667, Duzib084G0802,
Duzib084G0840, Duzib084G0893, Duzib084G0896, Duzib084G1082, Duzib084G1446, Duzib093G0334, Duzib093G0481, Duzib093G0483, Duzib093G0505, Duzib093G0622, Duzib093G0849, Duzib093G0906, Duzib093G1068, Duzib093G1319, Duzib093G1328, Duzib093G1685, Duzib093G1815, Duzib093G1904, Duzib093G1950, Duzib093G2050, Duzib106G0106, Duzib106G0158, Duzib106G0199, Duzib106G0255, Duzib106G0536,
Duzib106G0641, Duzib106G0904, Duzib106G0953, Duzib106G1020, Duzib106G1118, Duzib106G1188, Duzib106G1643, Duzib106G1809, Duzib106G1954, Duzib114G0066, Duzib114G0268, Duzib114G0377, Duzib114G0457, Duzib114G0519, Duzib114G0724, Duzib114G0962, Duzib114G1037, Duzib116G0451, Duzib116G0940, Duzib128G0246, Duzib128G0327, Duzib128G0393, Duzib128G0417, Duzib128G0494, Duzib128G0711,
Duzib128G0825, Duzib128G0852, Duzib128G0873, Duzib128G0882, Duzib128G0937, Duzib128G1105, Duzib128G1141, Duzib128G1222, Duzib128G1315, Duzib128G1322, Duzib128G1539, Duzib128G1564, Duzib128G1758, Duzib128G1877, Duzib128G1935, Duzib128G2067, Duzib132G0294, Duzib132G0664, Duzib132G0964, Duzib132G1152, Duzib133G0005, Duzib133G0087, Duzib133G0229, Duzib133G0245, Duzib133G0269,
Duzib133G0498, Duzib133G0602, Duzib133G0698, Duzib133G0721, Duzib133G0770, Duzib133G1262, Duzib133G1322, Duzib133G1358, Duzib133G1442, Duzib133G1457, Duzib133G1501, Duzib138G0026, Duzib138G0036, Duzib138G0063, Duzib138G0203, Duzib138G0259, Duzib138G0555, Duzib138G0616, Duzib138G0716, Duzib138G1031, Duzib138G1143, Duzib138G1271, Duzib138G1279, Duzib138G1284, Duzib138G1363,
Duzib138G1493, Duzib138G1687, Duzib138G1729, Duzib138G1754, Duzib138G1832, Duzib138G1846, Duzib138G1907, Duzib147G0107, Duzib147G0165, Duzib147G0307, Duzib147G0543, Duzib147G1214, Duzib147G1663, Duzib147G1693, Duzib150G0170, Duzib150G0220, Duzib150G0230, Duzib150G0280, Duzib150G0328, Duzib150G0358, Duzib150G0904, Duzib150G0915, Duzib150G0996, Duzib150G1332, Duzib150G1374,
Duzib151G0048, Duzib151G0167, Duzib151G0168, Duzib151G0633, Duzib151G0967, Duzib151G1117, Duzib151G1193, Duzib160G0217, Duzib160G0289, Duzib160G0390, Duzib160G0391, Duzib160G0469, Duzib160G0742, Duzib168G0158, Duzib168G0277, Duzib168G0308, Duzib168G0362, Duzib168G0658, Duzib168G1122, Duzib168G1129, Duzib168G1235, Duzib168G1249, Duzib168G1316, Duzib168G1326, Duzib168G1348,
Duzib168G1371, Duzib168G1514, Duzib168G1518, Duzib168G1583, Duzib168G1815, Duzib168G1862, Duzib168G2000, Duzib168G2376, Duzib170G0008, Duzib170G0258, Duzib170G0267, Duzib170G0303, Duzib170G0477, Duzib170G0594, Duzib170G0664, Duzib170G0906, Duzib170G1044, Duzib177G0289, Duzib177G1038, Duzib187G0134, Duzib187G0203, Duzib187G0739, Duzib187G0788, Duzib187G0963, Duzib187G0972,
Duzib187G1026, Duzib187G1051, Duzib187G1075, Duzib187G1142, Duzib187G1385, Duzib187G1620, Duzib187G1880, Duzib192G0237, Duzib192G0688, Duzib192G0719, Duzib192G0814, Duzib192G0832, Duzib192G0879, Duzib205G0010, Duzib205G0236, Duzib205G0416, Duzib205G0477, Duzib205G0490, Duzib205G0501, Duzib205G0544, Duzib205G0688, Duzib205G0911, Duzib205G1170, Duzib205G1261, Duzib205G1582,
Duzib205G1940, Duzib205G2045, Duzib211G0094, Duzib211G0200, Duzib211G0238, Duzib211G0429, Duzib211G0523, Duzib211G0613, Duzib211G0669, Duzib211G0700, Duzib212G0002, Duzib212G0047, Duzib212G0371, Duzib212G0850, Duzib212G1024, Duzib213G0026, Duzib213G0349, Duzib213G0752, Duzib235G0304, Duzib235G0373, Duzib235G0811, Duzib235G0971, Duzib235G0995, Duzib235G1048, Duzib235G1111,
Duzib235G1546, Duzib248G0203, Duzib248G0241, Duzib248G0254, Duzib248G0293, Duzib248G0362, Duzib248G1379, Duzib251G0442, Duzib251G0650, Duzib251G0916, Duzib264G0156, Duzib264G0191, Duzib264G0270, Duzib264G0344, Duzib264G0480, Duzib264G0885, Duzib264G1105, Duzib264G1232, Duzib268G0400, Duzib268G1156, Duzib268G1505, Duzib268G1604, Duzib268G1657

Protein biosynthesis > ribosome biogenesis > small ribosomal subunit (SSU) (196):
Duzib205G1088, Duzib150G0689, Duzib248G1421, Duzib168G0192, Duzib268G1142, Duzib052G0227, Duzib168G2234, Duzib084G0112, Duzib093G0867, Duzib128G0917, Duzib119G0001, Duzib170G0574, Duzib084G0003, Duzib192G0599, Duzib187G1524, Duzib187G0161, Duzib106G0764, Duzib170G0747, Duzib205G1474, Duzib177G0050, Duzib114G0994, Duzib187G0889, Duzib041G0380, Duzib138G1024, Duzib084G0811,
Duzib177G0034, Duzib114G0329, Duzib187G0770, Duzib212G0949, Duzib138G1223, Duzib213G0981, Duzib147G1145, Duzib268G1166, Duzib128G1871, Duzib170G0826, Duzib133G1324, Duzib211G0283, Duzib187G1442, Duzib052G1062, Duzib170G0756, Duzib248G1029, Duzib130G0002, Duzib106G1543, Duzib248G0306, Duzib128G0983, Duzib068G0440, Duzib138G1069, Duzib068G0411, Duzib211G0079, Duzib213G0004,
Duzib205G0207, Duzib068G1231, Duzib128G0027, Duzib168G1115, Duzib187G0511, Duzib187G1388, Duzib132G0872, Duzib212G0429, Duzib177G1135, Duzib251G0783, Duzib093G1474, Duzib151G0173, Duzib133G0556, Duzib147G1570, Duzib212G1000, Duzib168G0461, Duzib138G1011, Duzib052G0558, Duzib248G0897, Duzib128G1213, Duzib213G0642, Duzib128G0033, Duzib106G1648, Duzib106G1444, Duzib084G0499,
Duzib235G0821, Duzib235G0447, Duzib205G1854, Duzib133G1229, Duzib106G1174, Duzib093G0216, Duzib138G0983, Duzib041G0141, Duzib151G0691, Duzib084G0937, Duzib248G1466, Duzib084G0288, Duzib177G0585, Duzib192G0399, Duzib235G0987, Duzib068G1197, Duzib168G0430, Duzib177G1164, Duzib147G0152, Duzib084G1338, Duzib128G0969, Duzib128G0629, Duzib177G0198, Duzib264G0462, Duzib138G0857,
Duzib211G0640, Duzib170G0025, Duzib138G1262, Duzib168G2231, Duzib168G0640, Duzib128G1835, Duzib192G0533, Duzib128G2012, Duzib068G0885, Duzib150G0743, Duzib052G0349, Duzib268G0840, Duzib160G0659, Duzib264G0125, Duzib150G1685, Duzib068G1033, Duzib168G1682, Duzib187G1802, Duzib068G0753, Duzib093G1453, Duzib138G1268, Duzib248G0750, Duzib068G1378, Duzib151G1166, Duzib251G0806,
Duzib084G0980, Duzib264G1212, Duzib132G0490, Duzib168G0109, Duzib132G0718, Duzib150G0707, Duzib052G0899, Duzib116G0031, Duzib170G0231, Duzib168G1903, Duzib128G2040, Duzib205G1844, Duzib187G1687, Duzib133G1034, Duzib268G0583, Duzib106G0533, Duzib084G0967, Duzib128G1167, Duzib264G1183, Duzib052G0177, Duzib138G0681, Duzib213G0601, Duzib138G0207, Duzib128G0815, Duzib068G0723,
Duzib133G0109, Duzib268G1039, Duzib132G0966, Duzib128G0773, Duzib052G0827, Duzib084G0619, Duzib268G1061, Duzib248G1464, Duzib205G1910, Duzib168G2159, Duzib211G0556, Duzib196G0001, Duzib147G0215, Duzib138G0902, Duzib205G0263, Duzib205G0963, Duzib106G1713, Duzib212G0879, Duzib235G0851, Duzib052G0266, Duzib192G0063, Duzib093G0309, Duzib187G1025, Duzib268G1240, Duzib128G0070,
Duzib177G0265, Duzib106G0532, Duzib052G0496, Duzib187G0372, Duzib114G0998, Duzib205G1918, Duzib068G0468, Duzib187G0756, Duzib106G1320, Duzib211G0064, Duzib150G0175, Duzib150G1081, Duzib268G0881, Duzib138G0028, Duzib093G1589, Duzib052G0377, Duzib132G0055, Duzib212G0818, Duzib248G1325, Duzib150G1601, Duzib235G0879

Protein biosynthesis > ribosome biogenesis > ribosome assembly (1):
Duzib128G0348
